SLC18A2: predicted functional interactions
Reactome functional interaction network. Organism: Homo sapiens.

SLC18A2 has a predicted functional interaction (classifier score) with SLC6A3 (0.91).